Cell Envelope Biosynthesis in Mycobacterium genavense ATCC 51234
Subsystem of EMBL GEMs Mycobacterium genavense ATCC 51234, a genome-scale metabolic model of Mycobacterium genavense ATCC 51234. It holds 62 reactions and 38 genes.
The model file names no subsystems; reactions are grouped by the subsystem or pathway that their identifiers have in BiGG, VMH, KEGG or MetaCyc, so a group may be only a fragment of its pathway.

reaction | equation | compartment | EC | gene rule | PMID
3-hydroxyacyl-[acyl-carrier-protein] dehydratase (n-C12:0) | (R)-3-Hydroxydodecanoyl-[acyl-carrier protein] → H2O + Trans-Dodec-2-enoyl-[acyl-carrier protein] | cytosol | 4.2.1.59 | - | -
Enoyl-[acyl-carrier-protein] reductase (NADH) (n-C12:0) | H+ + NADH + Trans-Dodec-2-enoyl-[acyl-carrier protein] → Dodecanoyl-ACP (n-C12:0ACP) + NAD+ | cytosol | 2.3.1.- | WP_025736818.1 | -
3-hydroxyacyl-[acyl-carrier-protein] dehydratase (n-C14:0) | (R)-3-Hydroxytetradecanoyl-[acyl-carrier protein] → H2O + Trans-Tetradec-2-enoyl-[acyl-carrier protein] | cytosol | 4.2.1.59 | - | -
Enoyl-[acyl-carrier-protein] reductase (NADH) (n-C14:0) | H+ + NADH + Trans-Tetradec-2-enoyl-[acyl-carrier protein] → Myristoyl-ACP (n-C14:0ACP) + NAD+ | cytosol | 2.3.1.- | WP_025736818.1 | -
3-oxoacyl-[acyl-carrier-protein] synthase (n-C16:0) | H+ + Malonyl-[acyl-carrier protein] + Myristoyl-ACP (n-C14:0ACP) → 3-Oxohexadecanoyl-[acyl-carrier protein] + Acyl carrier protein + CO2 | cytosol | 2.3.1.86 | - | -
3-oxoacyl-[acyl-carrier-protein] reductase (n-C16:0) | 3-Oxohexadecanoyl-[acyl-carrier protein] + H+ + NADPH ⇌ R-3-hydroxypalmitoyl-[acyl-carrier protein] + NADP+ | cytosol | 2.3.1.86 | WP_025735149.1 or WP_025736175.1 or WP_025737417.1 or WP_025737486.1 or WP_051465252.1 | -
3-hydroxyacyl-[acyl-carrier-protein] dehydratase (n-C16:0) | R-3-hydroxypalmitoyl-[acyl-carrier protein] → H2O + Trans-Hexadec-2-enoyl-[acyl-carrier protein] | cytosol | 4.2.1.59 | - | -
Enoyl-[acyl-carrier-protein] reductase (NADH) (n-C16:0) | H+ + NADH + Trans-Hexadec-2-enoyl-[acyl-carrier protein] → NAD+ + Palmitoyl-ACP (n-C16:0ACP) | cytosol | 1.3.1.9 | WP_025736818.1 | -
3-oxoacyl-[acyl-carrier-protein] synthase (n-C18:0) | H+ + Malonyl-[acyl-carrier protein] + Palmitoyl-ACP (n-C16:0ACP) → 3-Oxooctadecanoyl-[acyl-carrier protein] + Acyl carrier protein + CO2 | cytosol | 2.3.1.41 | - | -
3-oxoacyl-[acyl-carrier-protein] reductase (n-C18:0) | 3-Oxooctadecanoyl-[acyl-carrier protein] + H+ + NADPH ⇌ (R)-3-Hydroxyoctadecanoyl-[acyl-carrier protein] + NADP+ | cytosol | 1.1.1.100 | WP_025735149.1 or WP_025736175.1 or WP_025737417.1 or WP_025737486.1 or WP_051465252.1 | -
3-hydroxyacyl-[acyl-carrier-protein] dehydratase (n-C18:0) | (R)-3-Hydroxyoctadecanoyl-[acyl-carrier protein] → H2O + Trans-octadec-2-enoyl-[acyl-carrier protein] | cytosol | 4.2.1.61 | - | -
Enoyl-[acyl-carrier-protein] reductase (NADH) (n-C18:0) | H+ + NADH + Trans-octadec-2-enoyl-[acyl-carrier protein] → NAD+ + Octadecanoyl-ACP (n-C18:0ACP) | cytosol | 1.3.1.9 | WP_025736818.1 | -
D-alanine-D-alanine ligase (reversible) | 2 D-Alanine + ATP ⇌ ADP + D-Alanyl-D-alanine + H+ + Phosphate | cytosol | 6.3.2.4 | WP_025738293.1 | -
UDP-N-acetylmuramoyl-L-alanyl-D-glutamyl-meso-2,6-diaminopimeloyl-D-alanyl-D-alanine synthetase | D-Alanyl-D-alanine + ATP + UDP-N-acetylmuramoyl-L-alanyl-D-gamma-glutamyl-meso-2,6-diaminopimelate → ADP + H+ + Phosphate + UDP-N-acetylmuramoyl-L-alanyl-D-glutamyl-meso-2,6-diaminopimeloyl-D-alanyl-D-alanine | cytosol | 6.3.2.10 | WP_025735399.1 | -
Phospho-N-acetylmuramoyl-pentapeptide-transferase (meso-2,6-diaminopimelate) | Undecaprenyl phosphate + UDP-N-acetylmuramoyl-L-alanyl-D-glutamyl-meso-2,6-diaminopimeloyl-D-alanyl-D-alanine → Undecaprenyl-diphospho-N-acetylmuramoyl-L-alanyl-D-glutamyl-meso-2,6-diaminopimeloyl-D-alanyl-D-alanine + UMP | cytosol | 2.7.8.13 | WP_025735400.1 | -
UDP-N-acetylglucosamine-N-acetylmuramyl-(pentapeptide)pyrophosphoryl-undecaprenol N-acetylglucosamine transferase | UDP-N-acetyl-D-glucosamine + Undecaprenyl-diphospho-N-acetylmuramoyl-L-alanyl-D-glutamyl-meso-2,6-diaminopimeloyl-D-alanyl-D-alanine → H+ + Undecaprenyl-diphospho-N-acetylmuramoyl-(N-acetylglucosamine)-L-ala-D-glu-meso-2,6-diaminopimeloyl-D-ala-D-ala + UDP | cytosol | 2.4.1.227 | WP_025735403.1 | -
PBP substrate translocator | Undecaprenyl-diphospho-N-acetylmuramoyl-(N-acetylglucosamine)-L-ala-D-glu-meso-2,6-diaminopimeloyl-D-ala-D-ala [cytosol] ⇌ Undecaprenyl-diphospho-N-acetylmuramoyl-(N-acetylglucosamine)-L-ala-D-glu-meso-2,6-diaminopimeloyl-D-ala-D-ala [extracellular space] | several | - | WP_025737087.1 | -
Ethanolamine ammonia-lyase | Ethanolamine → Acetaldehyde + Ammonium | cytosol | 4.3.1.7 | - | -
Fatty-acyl-ACP hydrolase | H2O + Cis-tetradec-7-enoyl-[acyl-carrier protein] (n-C14:1) → Acyl carrier protein + H+ + Tetradecenoate (n-C14:1) | cytosol | 3.1.2.14 | - | -
Fatty-acid-CoA thioesterase (octanoate) | H2O + Octanoyl-CoA (n-C8:0CoA) → CoA + H+ + Octanoate (n-C8:0) | cytosol | - | - | -
Fatty-acid-CoA ligase (dodecanoate transport via vectoral Co-A coupling) | ATP [cytosol] + CoA [cytosol] + Dodecanoate (n-C12:0) [periplasm] + H+ [periplasm] → AMP [cytosol] + Dodecanoyl-CoA (n-C12:0CoA) [cytosol] + H+ [cytosol] + Diphosphate [cytosol] | several | - | WP_025734988.1 or WP_025735596.1 or WP_025736457.1 or WP_025736810.1 or WP_025736848.1 | -
Fatty-acid-CoA thioesterase (dodecanoate) | Dodecanoyl-CoA (n-C12:0CoA) + H2O → CoA + Dodecanoate (n-C12:0) + H+ | cytosol | 3.1.2.2 | - | -
Fatty-acid-CoA ligase (tetradecanoate transport via vectoral Co-A coupling) | ATP [cytosol] + CoA [cytosol] + H+ [periplasm] + Tetradecanoate (n-C14:0) [periplasm] → AMP [cytosol] + H+ [cytosol] + Diphosphate [cytosol] + Tetradecanoyl-CoA (n-C14:0CoA) [cytosol] | several | - | WP_025734988.1 or WP_025735596.1 or WP_025736457.1 or WP_025736810.1 or WP_025736848.1 | -
Fatty-acid-CoA thioesterase (tetradecanoate) | H2O + Tetradecanoyl-CoA (n-C14:0CoA) → CoA + H+ + Tetradecanoate (n-C14:0) | cytosol | 3.1.2.2 | - | -
Fatty-acid-CoA ligase (tetradecenoate transport via vectoral Co-A coupling) | ATP [cytosol] + CoA [cytosol] + H+ [periplasm] + Tetradecenoate (n-C14:1) [periplasm] → AMP [cytosol] + H+ [cytosol] + Diphosphate [cytosol] + Tetradecenoyl-CoA (n-C14:1CoA) [cytosol] | several | - | WP_025734988.1 or WP_025735596.1 or WP_025736457.1 or WP_025736810.1 or WP_025736848.1 | -
Fatty-acid-CoA ligase (hexadecanoate transport via vectoral Co-A coupling) | ATP [cytosol] + CoA [cytosol] + H+ [periplasm] + Hexadecanoate (n-C16:0) [periplasm] → AMP [cytosol] + H+ [cytosol] + Palmitoyl-CoA (n-C16:0CoA) [cytosol] + Diphosphate [cytosol] | several | - | WP_025734988.1 or WP_025735596.1 or WP_025736457.1 or WP_025736810.1 or WP_025736848.1 | -
Fatty-acid-CoA ligase (hexadecenoate transport via vectoral Co-A coupling) | ATP [cytosol] + CoA [cytosol] + H+ [periplasm] + Hexadecenoate (n-C16:1) [periplasm] → AMP [cytosol] + H+ [cytosol] + Hexadecenoyl-CoA (n-C16:1CoA) [cytosol] + Diphosphate [cytosol] | several | - | WP_025734988.1 or WP_025735596.1 or WP_025736457.1 or WP_025736810.1 or WP_025736848.1 | -
Fatty-acid-CoA thioesterase (hexadecenoate) | H2O + Hexadecenoyl-CoA (n-C16:1CoA) → CoA + H+ + Hexadecenoate (n-C16:1) | cytosol | - | - | -
Fatty-acid-CoA ligase (octadecanoate transport via vectoral Co-A coupling) | ATP [cytosol] + CoA [cytosol] + H+ [periplasm] + Octadecanoate (n-C18:0) [periplasm] → AMP [cytosol] + H+ [cytosol] + Diphosphate [cytosol] + Stearoyl-CoA (n-C18:0CoA) [cytosol] | several | - | WP_025734988.1 or WP_025735596.1 or WP_025736457.1 or WP_025736810.1 or WP_025736848.1 | -
Fatty-acid-CoA ligase (octadecenoate transport via vectoral Co-A coupling) | ATP [cytosol] + CoA [cytosol] + H+ [periplasm] + Octadecenoate (n-C18:1) [periplasm] → AMP [cytosol] + H+ [cytosol] + Octadecenoyl-CoA (n-C18:1CoA) [cytosol] + Diphosphate [cytosol] | several | - | WP_025734988.1 or WP_025735596.1 or WP_025736457.1 or WP_025736810.1 or WP_025736848.1 | -
Fatty-acid-CoA thioesterase (octadecenoate) | H2O + Octadecenoyl-CoA (n-C18:1CoA) → CoA + H+ + Octadecenoate (n-C18:1) | cytosol | - | - | -
Fatty-acid-CoA ligase (hexanoate transport via vectoral Co-A coupling) | ATP [cytosol] + CoA [cytosol] + H+ [periplasm] + Hexanoate (n-C6:0) [periplasm] → AMP [cytosol] + H+ [cytosol] + Hexanoyl-CoA (n-C6:0CoA) [cytosol] + Diphosphate [cytosol] | several | - | WP_025734988.1 or WP_025735596.1 or WP_025736457.1 or WP_025736810.1 or WP_025736848.1 | -
Glucosamine-1-phosphate N-acetyltransferase | Acetyl-CoA + D-Glucosamine 1-phosphate → N-Acetyl-D-glucosamine 1-phosphate + CoA + H+ | cytosol | 2.3.1.157 | WP_025738260.1 | -
UDP-N-acetylglucosamine diphosphorylase | N-Acetyl-D-glucosamine 1-phosphate + H+ + UTP → Diphosphate + UDP-N-acetyl-D-glucosamine | cytosol | 2.7.7.23 | WP_025738260.1 | -
UDP-N-acetylglucosamine 1-carboxyvinyltransferase | Phosphoenolpyruvate + UDP-N-acetyl-D-glucosamine → Phosphate + UDP-N-acetyl-3-O-(1-carboxyvinyl)-D-glucosamine | cytosol | 2.5.1.7 | WP_025735172.1 | -
UDP-N-acetylenolpyruvoylglucosamine reductase | H+ + NADPH + UDP-N-acetyl-3-O-(1-carboxyvinyl)-D-glucosamine → NADP+ + UDP-N-acetylmuramate | cytosol | 1.3.1.98 | WP_025737032.1 | -
UDP-N-acetylmuramoyl-L-alanine synthetase | L-Alanine + ATP + UDP-N-acetylmuramate → ADP + H+ + Phosphate + UDP-N-acetylmuramoyl-L-alanine | cytosol | 6.3.2.8 | WP_025735404.1 | -
UDP-N-acetylmuramoyl-L-alanyl-D-glutamate synthetase | ATP + D-Glutamate + UDP-N-acetylmuramoyl-L-alanine → ADP + H+ + Phosphate + UDP-N-acetylmuramoyl-L-alanyl-D-glutamate | cytosol | 6.3.2.9 | WP_036466870.1 | -
UDP-N-acetylmuramoyl-L-alanyl-D-glutamyl-meso-2,6-diaminopimelate synthetase | Meso-2,6-Diaminoheptanedioate + ATP + UDP-N-acetylmuramoyl-L-alanyl-D-glutamate → ADP + H+ + Phosphate + UDP-N-acetylmuramoyl-L-alanyl-D-gamma-glutamyl-meso-2,6-diaminopimelate | cytosol | 6.3.2.13 | WP_025735398.1 or WP_025736394.1 | -
Alpha-D-glucose cytidylyltransferase | CTP + D-Glucose 1-phosphate + H+ ⇌ Diphosphate + CDP-glucose | cytosol | 2.7.7.33 | - | -
CDP glucose 4 6 dehydratase | CDP-glucose → H2O + CDP-4-dehydro-6-deoxy-D-glucose | cytosol | 4.2.1.45 | - | -
CDP 4 dehydro 6 deoxyglucose reductase | H+ + NADH + CDP-4-dehydro-6-deoxy-D-glucose → H2O + NAD+ + CDP-4-dehydro-3-6-dideoxy-D-glucose | cytosol | - | - | -
CDP abequose synthase | H+ + NADH + CDP-4-dehydro-3-6-dideoxy-D-glucose → NAD+ + CDP-abequose | cytosol | - | - | -
Abequosyl transferase | CDP-abequose + Undecaprenyl diphosphate galactose-rhamnose-mannose → CDP + H+ + Undecaprenyl diphosphate galactose-rhamnose-mannose-abequose | cytosol | - | - | -
O-antigen Acetyl-Transferase | Acetyl-CoA + Undecaprenyl diphosphate galactose-rhamnose-mannose-abequose → CoA + Undecaprenyl diphosphate galactose-rhamnose-mannose-abequose-acetyl | cytosol | - | - | -
Glucose-1-phosphate thymidylyltransferase | DTTP + D-Glucose 1-phosphate + H+ → DTDPglucose + Diphosphate | cytosol | 2.7.7.24 | WP_025736564.1 | -
DTDPglucose 4,6-dehydratase | DTDPglucose → DTDP-4-dehydro-6-deoxy-D-glucose + H2O | cytosol | 4.2.1.46 | WP_025737545.1 or WP_025737785.1 or WP_036467244.1 | -
DTDP-4-dehydrorhamnose 3,5-epimerase | DTDP-4-dehydro-6-deoxy-D-glucose → DTDP-4-dehydro-6-deoxy-L-mannose | cytosol | 5.1.3.13 | WP_025737546.1 or WP_025738244.1 | -
DTDP-4-dehydrorhamnose reductase | DTDP-4-dehydro-6-deoxy-L-mannose + H+ + NADPH → DTDP-L-rhamnose + NADP+ | cytosol | 1.1.1.133 | WP_025737698.1 | -
Rhamnosyl transferase | DTDP-L-rhamnose + Undecaprenyl diphosphate galactose → DTDP + H+ + Undecaprenyl diphosphate galactose-rhamnose | cytosol | - | - | -
Mannosyl transferase | GDP-D-mannose + Undecaprenyl diphosphate galactose-rhamnose → GDP + H+ + Undecaprenyl diphosphate galactose-rhamnose-mannose | cytosol | - | - | -
UTP-glucose-1-phosphate uridylyltransferase (irreversible) | D-Glucose 1-phosphate + H+ + UTP → Diphosphate + UDPglucose | cytosol | 2.7.7.9 | WP_025736693.1 | -
UDPglucose 6-dehydrogenase | H2O + 2 NAD+ + UDPglucose → 3 H+ + 2 NADH + UDP-D-glucuronate | cytosol | 1.1.1.22 | WP_025736562.1 | -
Glutamine-fructose-6-phosphate transaminase | D-Fructose 6-phosphate + L-Glutamine → D-Glucosamine 6-phosphate + L-Glutamate | cytosol | 2.6.1.16 | WP_025737520.1 | -
Phosphoglucosamine mutase | D-Glucosamine 1-phosphate ⇌ D-Glucosamine 6-phosphate | cytosol | 5.4.2.10 | - | -
Glutamate racemase | D-Glutamate ⇌ L-Glutamate | cytosol | 5.1.1.3 | WP_025735197.1 | -
Myo-inositol 1-phosphatase | H2O + 1D-myo-Inositol 1-phosphate → Myo-Inositol + Phosphate | cytosol | 3.1.3.25 | WP_025735507.1 or WP_025737628.1 | -
Undecaprenyl-diphosphatase | H2O + Undecaprenyl diphosphate → H+ + Phosphate + Undecaprenyl phosphate | cytosol | - | WP_025737126.1 | -
Undecaprenol-phosphate galactosephosphotransferase | 2 H+ + Undecaprenyl phosphate + UDPgalactose → UMP + Undecaprenyl diphosphate galactose | cytosol | - | - | -
Undecaprenyl-diphosphatase (periplasm) | H2O + Undecaprenyl diphosphate → H+ + Phosphate + Undecaprenyl phosphate | extracellular space | - | WP_025737126.1 | -
GDP-mannose phyrophosphatase | GDP-D-mannose + H2O → GMP + 2 H+ + D-Mannose 1-phosphate | cytosol | 3.6.1.21 | - | -
Mannose-1-phosphate guanylyltransferase (GDP) | GDP + H+ + D-Mannose 1-phosphate → GDP-D-mannose + Phosphate | cytosol | 2.7.7.22 | WP_025737696.1 | -